Organism: Serpentinicella alkaliphila. Proteins placed by automatic annotation (unreviewed entries).

Sub-pathway: D-glyceraldehyde 3-phosphate and beta-D-fructose 6-phosphate from D-ribose 5-phosphate and D-xylulose 5-phosphate (non-oxidative stage)
Step 2 of 3: transaldolase (EC 2.2.1.2). Genes: tal (EDD79_101542, A0A4R2TMN1)
  D-sedoheptulose 7-phosphate + D-glyceraldehyde 3-phosphate = D-erythrose 4-phosphate + beta-D-fructose 6-phosphate [RHEA:17053]

Pathway: pentose phosphate pathway (carbohydrate degradation) in Serpentinicella alkaliphila.
